N(7)-methylguanine-tRNA biosynthesis in Exophiala xenobiotica

Class: tRNA modification. Proteins placed by automatic annotation (unreviewed entries).

Member: tRNA (guanine(46)-N(7))-methyltransferase (EC 2.1.1.33). Genes: TRM8 (PV05_02162, A0A0D2F558)
  guanosine(46) in tRNA + S-adenosyl-L-methionine = N(7)-methylguanosine(46) in tRNA + S-adenosyl-L-homocysteine [RHEA:42708]
Other members. Genes: PV05_02986 (A0A0D2FEH3)
